Organism: Prevotella pectinovora. Proteins placed by automatic annotation (unreviewed entries).

Sub-pathway: L-threonine from L-aspartate
Step 1 of 5: aspartate kinase (EC 2.7.2.4). Genes: ST44_10550 (A0A0D0IU41)
  L-aspartate + ATP = 4-phospho-L-aspartate + ADP [RHEA:23776]
Step 1 of 5: aspartate kinase (EC 2.7.2.4); homoserine dehydrogenase (EC 1.1.1.3). Genes: ST44_01815 (A0A0D0I866)
  L-aspartate + ATP = 4-phospho-L-aspartate + ADP [RHEA:23776]
  L-homoserine + NAD(+) = L-aspartate 4-semialdehyde + NADH + H(+) [RHEA:15757]
  L-homoserine + NADP(+) = L-aspartate 4-semialdehyde + NADPH + H(+) [RHEA:15761]
Step 2 of 5: aspartate-semialdehyde dehydrogenase (EC 1.2.1.11). Genes: asd (ST44_01100, A0A0D0I8A2)
  L-aspartate 4-semialdehyde + phosphate + NADP(+) = 4-phospho-L-aspartate + NADPH + H(+) [RHEA:24284]

Pathway: L-threonine biosynthesis (amino-acid biosynthesis) in Prevotella pectinovora.
